A KEGG organism pathway
Organism: Leuconostoc kimchii (Prokaryotes > Bacteria > Bacilli > Leuconostoc)
Derived from the reference map by orthology, which does not show that the pathway is active here.
Only part of this genome's gene assignments is listed here.

[Genes]
* LKI_02055: peptidyl-prolyl cis-trans isomerase A (cyclophilin A) [K03767; EC 5.2.1.8]

This pathway is Viral life cycle - HIV-1 - Leuconostoc kimchii.
KEGG pathway lki03250
Class: Genetic Information Processing > Information processing in viruses
